Aggrephagy

Organism: Gallus gallus
Source: Reactome R-GGA-9646399; GO: aggrephagy (GO:0035973)

Inferred computationally, by protein orthology, from the curated human pathway; names of forms and residue numbers follow that pathway's proteins.

References, PMID: 12010457

Part of: Selective autophagy

Steps:

Step 1. PolyUb-Misfolded proteins bind vimentin to form aggresome
Equation: PolyUb-Misfolded Proteins:HDAC6:Microtubule:Dynein complex + Poly-vimentin -> Poly-vimentin:PolyUb-Misfolded Proteins:HDAC6:Microtubule:Dynein complex
Location: microtubule organizing center
Where:
  PolyUb-Misfolded Proteins:HDAC6:Microtubule:Dynein complex = complex of PolyUb-Misfolded Proteins:HDAC6:Dynein complex, Microtubule
  PolyUb-Misfolded Proteins:HDAC6:Dynein complex = complex of PolyUb-Misfolded Proteins:HDAC6, Dynein complex
  PolyUb-Misfolded Proteins:HDAC6 = complex of PolyUb-Misfolded Proteins, Ghost homologue of HDAC6
  PolyUb-Misfolded Proteins = any of PolyUb-Misfolded cilia proteins, Ub-misfolded nascent CFTR, PolyUb-Misfolded PARK7
  PolyUb-Misfolded cilia proteins = any of PolyUb-Misfolded ARL13B, PolyUb-Misfolded CETN1 (CETN2), PolyUb-Misfolded IFT88, PolyUb-Misfolded PCNT
  PolyUb-Misfolded ARL13B: with ubiquitinylated lysine
  PolyUb-Misfolded CETN1 (CETN2): with ubiquitinylated lysine
  PolyUb-Misfolded IFT88: with ubiquitinylated lysine
  PolyUb-Misfolded PCNT: with ubiquitinylated lysine
  Ub-misfolded nascent CFTR = complex of CFTR, ubiquitin
  ubiquitin = any of UBA52(1-76), ubiquitin (RPS27A), RPS27A(1-76)
  PolyUb-Misfolded PARK7: with ubiquitinylated lysine, L-leucine 166 mutated
  Dynein complex = complex of 2 DICs, 2 DLCs, 2 DLIs, DHC dimer
  DICs = any of DYNC1I1, DYNC1I2
  DLCs = any of DYL2, DYNLL2
  DLIs = any of DYNC1LI2, DYNC1LI1
  DHC dimer = complex of 2 DYNC1H1
  Microtubule = complex of 13 Microtubule protofilament
  Poly-vimentin:PolyUb-Misfolded Proteins:HDAC6:Microtubule:Dynein complex = complex of PolyUb-Misfolded Proteins:HDAC6:Microtubule:Dynein complex, Poly-vimentin
References, PMID: 9864362

Members (15): ARL13B, CETN2, CFTR, DYL2, DYNC1H1, DYNC1I1, DYNC1I2, DYNC1LI1, DYNC1LI2, DYNLL2, IFT88, PARK7, PCNT, RPS27A, UBA52